Pyrimidine metabolism in unclassified Clostridiales 2 (metagenomic species pangenome msp_1855)
Subsystem of Gut microbiome atlas model msp_1855, a genome-scale metabolic model of unclassified Clostridiales 2 (metagenomic species pangenome msp_1855). It holds 33 reactions.
The model file names no subsystems; reactions are grouped by the subsystem or pathway that their identifiers have in BiGG, VMH, KEGG or MetaCyc, so a group may be only a fragment of its pathway.

1. Cytidine-5'-monophosphate phosphoribo(deoxyribo)hydrolase (rxn00362), EC 3.2.2.10
   H2O + CMP <=> ribose-5-phosphate + Cytosine  (cytosol)

2. Cytidine:orthophosphate alpha-D-ribosyltransferase (rxn01648), EC 2.4.2.2
   Phosphate + H+ + Cytidine <=> Cytosine + Ribose 1-phosphate  (cytosol)

3. Uridine:orthophosphate ribosyltransferase (rxn01366), EC 2.4.2.2, 2.4.2.3
   Phosphate + H+ + Uridine <=> Uracil + Ribose 1-phosphate  (cytosol)

4. deoxyuridine:orthophosphate 2-deoxy-D-ribosyltransferase (rxn01799), EC 2.4.2.1, 2.4.2.4, 2.4.2.23, 2.4.2.2
   Phosphate + H+ + Deoxyuridine <=> Uracil + deoxyribose-1-phosphate  (cytosol)

5. Thymidine:orthophosphate deoxyribosyltransferase (rxn01146), EC 2.4.2.4
   Phosphate + H+ + Thymidine <=> Thymine + deoxyribose-1-phosphate  (cytosol)

6. Cytidine-5'-monophosphate phosphohydrolase (rxn00363), EC 3.1.3.5, 3.1.3.5
   H2O + CMP => Phosphate + H+ + Cytidine  (cytosol)

7. ATP:cytidine 5'-phosphotransferase (rxn00365), EC 2.7.1.48
   ATP + Cytidine => ADP + CMP  (cytosol)

8. UTP:cytidine 5'-phosphotransferase (rxn00368), EC 2.7.1.48
   UTP + Cytidine => UDP + CMP  (cytosol)

9. GTP:cytidine 5'-phosphotransferase (rxn00369), EC 2.7.1.48
   GTP + Cytidine => GDP + CMP  (cytosol)

10. ITP:cytidine 5'-phosphotransferase (rxn00707), EC 2.7.1.48
   ITP + Cytidine => CMP + IDP  (cytosol)

11. dGTP:cytidine 5'-phosphotransferase (rxn01510), EC 2.7.1.48
   dGTP + Cytidine => CMP + dGDP  (cytosol)

12. dUTP:cytidine 5'-phosphotransferase (rxn01706), EC 2.7.1.48
   dUTP + Cytidine => CMP + dUDP  (cytosol)

13. ATP:dTMP phosphotransferase (rxn01517), EC 2.7.4.4, 2.7.4.9
   ATP + dUMP <=> ADP + dUDP  (cytosol)

14. ATP:CMP phosphotransferase (rxn00364), EC 2.7.4.14
   ATP + CMP <=> ADP + CDP  (cytosol)

15. UTP:ammonia ligase(ADP-forming) (rxn00410), EC 6.3.4.2
   ATP + NH3 + UTP <=> ADP + Phosphate + CTP + 2 H+  (cytosol)

16. UTP:ammonia ligase(ADP-forming) (rxn00412), EC 6.3.4.2
   H2O + ATP + L-Glutamine + UTP => ADP + Phosphate + L-Glutamate + CTP + 2 H+  (cytosol)

17. ATP:dTMP phosphotransferase (rxn01513), EC 2.7.4.12, 2.7.4.9
   ATP + dTMP <=> ADP + dTDP  (cytosol)

18. 2',3'-Cyclic UMP 3'-nucleotidohydrolase (rxn02522), EC 3.1.4.16
   H2O + 2',3'-Cyclic UMP => 3'-UMP  (cytosol)

19. Uridine 3'-monophosphate phosphohydrolase (rxn01367), EC 3.1.3.6
   H2O + 3'-UMP => Phosphate + H+ + Uridine  (cytosol)

20. ATP:uridine 5'-phosphotransferase (rxn00709), EC 2.7.1.48
   ATP + Uridine => ADP + UMP  (cytosol)

21. ATP:nucleoside-phosphate phosphotransferase (rxn00119), EC 2.7.4.4, 2.7.4.14, 2.7.4.22, 2.7.4.-
   ATP + UMP <=> ADP + UDP  (cytosol)

22. Uridine 5'-monophosphate phosphohydrolase (rxn00708), EC 3.1.3.5, 3.1.3.5
   H2O + UMP => Phosphate + H+ + Uridine  (cytosol)

23. UTP:uridine 5'-phosphotransferase (rxn00712), EC 2.7.1.48
   UTP + Uridine => UDP + UMP  (cytosol)

24. GTP:uridine 5'-phosphotransferase (rxn00713), EC 2.7.1.48
   GTP + Uridine => GDP + UMP  (cytosol)

25. ITP:uridine 5'-phosphotransferase (rxn00715), EC 2.7.1.48
   ITP + Uridine => IDP + UMP  (cytosol)

26. dGTP:uridine 5'-phosphotransferase (rxn01370), EC 2.7.1.48
   dGTP + Uridine => UMP + dGDP  (cytosol)

27. dUTP:uridine 5'-phosphotransferase (rxn01679), EC 2.7.1.48
   Uridine + dUTP => UMP + dUDP  (cytosol)

28. 2',3'-Cyclic CMP 3'-nucleotidohydrolase (rxn02762), EC 3.1.4.16
   H2O + 2',3'-Cyclic CMP => 3'-CMP  (cytosol)

29. Cytidine 3'-phosphate phosphohydrolase (rxn01704), EC 3.1.3.6
   H2O + 3'-CMP => Phosphate + H+ + Cytidine  (cytosol)

30. Ribonucleotide reductase: UTP (rxn05236), EC 1.17.4.2
   UTP + trdrd => H2O + dUTP + trdox  (cytosol)

31. dUTP nucleotidohydrolase (rxn01519), EC 3.6.1.19, 3.6.1.23
   H2O + dUTP => PPi + dUMP  (cytosol)

32. 5'-nucleotidase (dUMP) (rxn01521), EC 3.1.3.5, 3.1.3.5
   H2O + dUMP => Phosphate + H+ + Deoxyuridine  (cytosol)

33. ATP:deoxyuridine 5'-phosphotransferase (rxn01518), EC 2.7.1.21
   ATP + Deoxyuridine => ADP + dUMP  (cytosol)